DTTP biosynthesis in Mangrovimicrobium sediminis

Class: Pyrimidine metabolism. Proteins placed by automatic annotation (unreviewed entries).

Member: thymidylate synthase (EC 2.1.1.45). Genes: thyA (E4634_02505, A0A4Z0M7W4)
  dUMP + (6R)-5,10-methylene-5,6,7,8-tetrahydrofolate = 7,8-dihydrofolate + dTMP [RHEA:12104]
